MapMan bin: DNA damage response > DNA-protein crosslink (DPC) repair > tyrosyl-DNA phosphodiesterase (TDP1)
Species: Prasinoderma coloniale
Database: MapMan bin assignment (PLAZA 5.0)
Identifier: 14.10.1
Parent bin: DNA damage response > DNA-protein crosslink (DPC) repair

Genes assigned to this bin (1):
- PRCOL_00001871
